LPS core biosynthesis in Histidinibacterium lentulum

Class: Bacterial outer membrane biogenesis. Proteins placed by automatic annotation (unreviewed entries).

Member: lipid IVA 3-deoxy-D-manno-octulosonic acid transferase (EC 2.4.99.12). Genes: EAT49_15730 (A0A3N2QV41), EAT49_06530 (A0A3N2R643)
  lipid IVA (E. coli) + CMP-3-deoxy-beta-D-manno-octulosonate = alpha-Kdo-(2->6)-lipid IVA (E. coli) + CMP + H(+) [RHEA:28066]
